flavonoid biosynthesis (in equisetum)

Organism: Cajanus Cajan
Source: PigeonpeaCyc enzyme list, placed on PMN pathways by enzyme name (computationally predicted pathway/genome database)

Identifier: PWY-6787
Pathway class: Flavonoid Biosynthesis
Evidence in the reference record: computational

Summary (from the reference record of this pathway):
Flavonoids are secondary metabolites formed from phenylpropanoid and fatty acid derivatives and have important functions, acting as UV-B protectors [PMID 11724379], attractors of pollinators and seed dispersers, insect feeding attractors, anti-feedants, signal molecules in legume-rhizobium bacteria interactions [PMID 3738520], and fungicides. Flavonoids have also received a lot of attention due to their effect of human health. In some plant species, flavonoids are required for fertility, but this is not the case in Arabidopsis [PMID 8672888]. Biosynthesis is thought to occur in the cytoplasm through enzymes that are associated with the endoplasmatic reticulum membranes [PMID 3321063] where the enzymes form a large, macromolecular complex [PMID 10536025]. The structure of the major flavonoids in Arabidopsis have recently been described [PMID 10514319]. Under greenhouse conditions, only kaempferol glycosides accumulate in Arabidopsis. With higher UV exposure, quercetin metabolites can be detected as well [PMID 10514319]. Most flavonoids accumulate in the vacuole, the cuticular wax and in the cell wall [PMID 10975502]. Flavonoids are secondary metabolites formed from phenylpropanoid and fatty acid derivatives and have important functions, acting as UV-B protectors [PMID 11724379], attractors of pollinators and seed dispersers, insect feeding attractors, anti-feedants, signal molecules in legume-rhizobium bacteria interactions [PMID 3738520], and fungicides. Flavonoids have also received a lot of attention due to their effect of human health. In some plant species, flavonoids are required for fertility, but this is not the case in Arabidopsis [PMID 8672888]. Biosynthesis is thought to occur in the cytoplasm through enzymes that are associated with the endoplasmic reticulum membranes [PMID 3321063] where the enzymes form a large, macromolecular complex [PMID 10536025]. The structure of the major flavonoids in Arabidopsis have recently been described [PMID 10514319]. Under greenhouse conditions, only kaempferol glycosides accumulate in Arabidopsis. With higher UV exposure, quercetin metabolites can be detected as well [PMID 10514319]. Most flavonoids accumulate in the vacuole, the cuticular wax and in the cell wall [PMID 10975502]. Flavonoids constitute a relatively diverse family of aromatic molecules that are derived from Phenylalanine and malonyl-coenzyme A (CoA; via the fatty acidic pathway). [PMID 11402179] There are six major subgroups found in most higher plants: the chalcones, flavones, flavonols, flavandiols, anthocyanins, and condensed tannins (proanthocyanidins); a seventh group, the aurones, are not ubiquitos. Isoflavonoids are found mostly in legumes but also in a small number of non-legume plants and another specialized form of flavonoids, the phlobaphenes (monomers: 3-deoxyanthocyanins), have been detected in only a few species so far. Stilbenes, closely related to flavonoids, are synthesized by yet another group of unrelated species. About this pathway Equisetum arvense L (horsetail) grows in moist areas of temperate regions. The shoot has high levels of silicate and has been traditionally used as a cleansing agent. It is also used for a wide range of medicinal uses as it has a number of secondary metabolites that are bioactive agents[PMID 21301385]. The infertile shoots posses high levels of flavonoids, caffeic esters and complex glucosides. The fertile portion or the sporophyte lacks flavonoids. The equisetum flavonoids were shown to have antioxidant, germination-inhibitory and hepatoprotective effects [PMID 20170379], [PMID 20011829]. The protoflavones; protoapigenin and protogenkwaninare are promising anticarcinogenic agents. This pathway shows the flavonoid biosynthesis in infertile shoots of horsetail. 2-oxoglutarate-dependent dioxygenases convert flavonones, like NAR or eriodictyol, to flavones, dihydroflavonols and flavonols. The expression of flavone synthase I was demonstrated for the first time to occur in a plant taxon outside of Apiaceae [PMID 21353683].

Reactions in order:
1. 3 H+ + (E)-4-coumaroyl-CoA + 3 malonyl-CoA => naringenin chalcone + 3 CO2 + 4 coenzyme A (EC 2.3.1.74; NARINGENIN-CHALCONE-SYNTHASE-RXN)
   enzyme: naringenin-chalcone synthase, encoded by CAJAN_20347.1, CAJAN_20625.1, CAJAN_47702.1, CAJAN_47742.1, CAJAN_38726.1, CAJAN_08958.1, CAJAN_37423.1, CAJAN_43674.1, CAJAN_45286.1, CAJAN_24072.1, CAJAN_23441.1, CAJAN_23442.1, CAJAN_03204.1
2. naringenin chalcone => (2S)-naringenin (EC 5.5.1.6; APIGNAR-RXN)
   enzyme: Chalcone isomerase, encoded by CAJAN_23638.1, CAJAN_09652.1, CAJAN_09655.1, CAJAN_09656.1, CAJAN_09657.1, CAJAN_42125.1, CAJAN_42126.1, CAJAN_40326.1, CAJAN_13724.1, CAJAN_48225.1, CAJAN_29159.1, CAJAN_29160.1, CAJAN_29161.1, CAJAN_29162.1
3. (2S)-naringenin + dioxygen + NADPH => (2S)-eriodictyol + NADP+ + H2O (EC 1.14.14.82; RXN-7652)
   enzyme: flavonoid 3'-monooxygenase, encoded by CAJAN_19316.1, CAJAN_24283.1, CAJAN_36985.1, CAJAN_36988.1, CAJAN_08683.1, CAJAN_11629.1, CAJAN_10938.1, CAJAN_14154.1, CAJAN_27694.1, CAJAN_02864.1, CAJAN_02865.1
4. (2S)-eriodictyol + dioxygen + 2-oxoglutarate => (+)-taxifolin + CO2 + succinate (EC 1.14.11.9; RXN-7775)
   no enzyme is linked to this step in the database
5. (+)-taxifolin + 2-oxoglutarate + dioxygen => quercetin + succinate + CO2 + H2O (EC 1.14.20.6; RXN-527)
   enzyme: Flavonol synthase, encoded by CAJAN_32369.1, CAJAN_11585.1, CAJAN_31195.1, CAJAN_31196.1, CAJAN_31197.1, CAJAN_28420.1, CAJAN_01360.1, CAJAN_16130.1, CAJAN_29055.1, CAJAN_43296.1
6. H+ + (2S)-eriodictyol + NADPH + dioxygen => (2S)-dihydrotricetin + NADP+ + H2O (EC 1.14.13.88; RXN-7921)
   no enzyme is linked to this step in the database
   follows step 3
7. (2S)-eriodictyol + 2-oxoglutarate + dioxygen => luteolin + succinate + CO2 + H2O (EC 1.14.11.22; RXN-7687)
   no enzyme is linked to this step in the database
   follows step 3
8. (2S)-naringenin + 2-oxoglutarate + dioxygen => (+)-dihydrokaempferol + succinate + CO2 (EC 1.14.11.9; NARINGENIN-3-DIOXYGENASE-RXN)
   no enzyme is linked to this step in the database
   follows step 2
9. (+)-dihydrokaempferol + 2-oxoglutarate + dioxygen => kaempferol + succinate + CO2 + H2O + H+ (EC 1.14.11.23; RXN1F-93)
   enzyme: Flavonol synthase, encoded by CAJAN_32369.1, CAJAN_11585.1, CAJAN_31195.1, CAJAN_31196.1, CAJAN_31197.1, CAJAN_28420.1, CAJAN_01360.1, CAJAN_16130.1, CAJAN_29055.1, CAJAN_43296.1
10. (2S)-naringenin + 2-oxoglutarate + dioxygen => apigenin + succinate + CO2 + H2O + H+ (EC 1.14.11.22; RXN-7686)
   no enzyme is linked to this step in the database
   follows step 2

Genes (48): CAJAN_20347.1, CAJAN_20625.1, CAJAN_47702.1, CAJAN_47742.1, CAJAN_38726.1, CAJAN_08958.1, CAJAN_37423.1, CAJAN_43674.1, CAJAN_45286.1, CAJAN_24072.1, CAJAN_23441.1, CAJAN_23442.1, CAJAN_03204.1, CAJAN_23638.1, CAJAN_09652.1, CAJAN_09655.1, CAJAN_09656.1, CAJAN_09657.1, CAJAN_42125.1, CAJAN_42126.1, CAJAN_40326.1, CAJAN_13724.1, CAJAN_48225.1, CAJAN_29159.1, CAJAN_29160.1, CAJAN_29161.1, CAJAN_29162.1, CAJAN_19316.1, CAJAN_24283.1, CAJAN_36985.1, CAJAN_36988.1, CAJAN_08683.1, CAJAN_11629.1, CAJAN_10938.1, CAJAN_14154.1, CAJAN_27694.1, CAJAN_02864.1, CAJAN_02865.1, CAJAN_32369.1, CAJAN_11585.1, CAJAN_31195.1, CAJAN_31196.1, CAJAN_31197.1, CAJAN_28420.1, CAJAN_01360.1, CAJAN_16130.1, CAJAN_29055.1, CAJAN_43296.1
